Acetyl-CoA biosynthesis in Trichlorobacter thiogenes

Class: Metabolic intermediate biosynthesis. Proteins placed by automatic annotation (unreviewed entries).

Sub-pathway: acetyl-CoA from acetate
Step 1 of 2: acetate kinase (EC 2.7.2.1). Genes: ackA (SAMN02745119_02137, A0A1T4PXW0)
  acetate + ATP = acetyl phosphate + ADP [RHEA:11352]
